Organism: Planococcus halocryophilus. Proteins placed by automatic annotation (unreviewed entries).

Sub-pathway: glycine from L-serine
Step 1 of 1: glycine hydroxymethyltransferase (EC 2.1.2.1). Genes: glyA (BBI08_09260, A0A1C7DQW4)
  (6R)-5,10-methylene-5,6,7,8-tetrahydrofolate + glycine + H2O = (6S)-5,6,7,8-tetrahydrofolate + L-serine [RHEA:15481]

Pathway: glycine biosynthesis (amino-acid biosynthesis) in Planococcus halocryophilus.
